DNA replication in Pseudomonas taeanensis MS-3

Class: Genetic information processing. Proteins placed by automatic annotation (unreviewed entries).

Member: ribonucleoside-diphosphate reductase (EC 1.17.4.1). Genes: TMS3_0111420 (A0A0A1YJM8), TMS3_0111425 (A0A0A1YLX6)
  a 2'-deoxyribonucleoside 5'-diphosphate + [thioredoxin]-disulfide + H2O = a ribonucleoside 5'-diphosphate + [thioredoxin]-dithiol [RHEA:23252]
